One subsystem of EMBL GEMs Corynebacterium urinapleomorphum Marseille P2799, a genome-scale metabolic model of Corynebacterium urinapleomorphum Marseille P2799: 27 reactions and 19 genes.
The model file names no subsystems; reactions are grouped by the subsystem or pathway that their identifiers have in BiGG, VMH, KEGG or MetaCyc, so a group may be only a fragment of its pathway.

1. 4 aminobutyrate reversible transport in via proton symport
   4-Aminobutanoate [extracellular space] + H+ [extracellular space] <=> 4-Aminobutanoate [cytosol] + H+ [cytosol]
   Genes: WP_087116503.1

2. Acetaldehyde reversible transport
   Acetaldehyde [extracellular space] <=> Acetaldehyde [cytosol]
   Genes: none (spontaneous)

3. L alanine reversible transport via proton symport
   L-Alanine [extracellular space] + H+ [extracellular space] <=> L-Alanine [cytosol] + H+ [cytosol]
   Genes: WP_087116724.1 or WP_087118168.1

4. ARGtiDF
   L-Arginine [extracellular space] <=> L-Arginine [cytosol]
   Genes: WP_087117251.1

5. Benzoate transport (diffusion)
   Benzoate [extracellular space] <=> Benzoate [cytosol]
   Genes: none (spontaneous)

6. Choline transport via proton symport
   Choline [extracellular space] + H+ [extracellular space] <=> Choline [cytosol] + H+ [cytosol]
   Genes: WP_087116169.1

7. CO2 transporter via diffusion
   CO2 [extracellular space] <=> CO2 [cytosol]
   Genes: none (spontaneous)

8. D lactate transport via proton symport
   H+ [extracellular space] + D-Lactate [extracellular space] <=> H+ [cytosol] + D-Lactate [cytosol]
   Genes: WP_087116589.1

9. Ethanolamine transport via diffusion  extracellular
   Ethanolamine [extracellular space] <=> Ethanolamine [cytosol]

10. Glycolate transport via proton symport, reversible
   Glycolate [extracellular space] + H+ [extracellular space] <=> Glycolate [cytosol] + H+ [cytosol]
   Genes: WP_087116589.1

11. Guanine reversible transport via proton symport
   Guanine [extracellular space] + H+ [extracellular space] => Guanine [cytosol] + H+ [cytosol]
   Genes: WP_087116757.1

12. H2O transport via diffusion
   H2O [extracellular space] <=> H2O [cytosol]
   Genes: WP_087116917.1 (can also be spontaneous)

13. H2St
   Hydrogen sulfide [extracellular space] <=> Hydrogen sulfide [cytosol]
   Genes: none (spontaneous)

14. Hypoxanthine reversible transport via proton symport
   H+ [extracellular space] + Hypoxanthine [extracellular space] => H+ [cytosol] + Hypoxanthine [cytosol]
   Genes: WP_087116757.1

15. Potassium reversible transport  via proton symport
   H+ [extracellular space] + Potassium [extracellular space] => H+ [cytosol] + Potassium [cytosol]
   Genes: WP_087116462.1

16. L lactate reversible transport via proton symport
   H+ [extracellular space] + L-Lactate [extracellular space] <=> H+ [cytosol] + L-Lactate [cytosol]
   Genes: WP_087116589.1

17. LYStiDF
   L-Lysine [extracellular space] <=> L-Lysine [cytosol]
   Genes: WP_087117251.1

18. Sodium proton antiporter  HNA is 11
   Sodium [cytosol] + H+ [extracellular space] => H+ [cytosol] + Sodium [extracellular space]
   Genes: WP_087117342.1 or WP_087117449.1 or WP_087117452.1 or WP_087117453.1 or WP_087117454.1

19. Ammonia reversible transport
   Ammonium [extracellular space] <=> Ammonium [cytosol]
   Genes: WP_087118167.1 (can also be spontaneous)

20. O2 transport  diffusion
   O2 [extracellular space] <=> O2 [cytosol]
   Genes: none (spontaneous)

21. Ornithine transport via diffusion
   Ornithine [extracellular space] <=> Ornithine [cytosol]
   Genes: WP_087117251.1

22. Phosphate reversible transport via symport
   H+ [extracellular space] + Phosphate [extracellular space] <=> H+ [cytosol] + Phosphate [cytosol]
   Genes: WP_087117101.1

23. Pantothenate reversible transport via proton symport
   H+ [extracellular space] + (R)-Pantothenate [extracellular space] <=> H+ [cytosol] + (R)-Pantothenate [cytosol]

24. L proline reversible transport via proton symport
   H+ [extracellular space] + L-Proline [extracellular space] <=> H+ [cytosol] + L-Proline [cytosol]
   Genes: WP_087116566.1

25. Na+/Proline-L symporter
   Sodium [extracellular space] + L-Proline [extracellular space] => Sodium [cytosol] + L-Proline [cytosol]
   Genes: WP_087116566.1

26. Spermidine transport out via proton antiport
   Spermidine [cytosol] + H+ [extracellular space] => H+ [cytosol] + Spermidine [extracellular space]
   Genes: WP_087116543.1

27. Succinate transport via proton symport
   H+ [extracellular space] + Succinate [extracellular space] <=> H+ [cytosol] + Succinate [cytosol]
   Genes: WP_087117529.1

Subsystem: Transport, extracellular